Target: Etv2
Organism: Mus musculus (translated from human by orthology)
Identifier: P41163
Protein name: ETS translocation variant 2

Regulation collected from pathway and interaction resources:
1. Gata2 (Endothelial transcription factor GATA-2) activates Etv2 [SIGNOR; PMID 24583263]
2. Creb1 (Cyclic AMP-responsive element-binding protein 1) induces transcription of Etv2 [ExTRI, NTNU.Curated, Pavlidis2021; PMID 22267325, 23185546]
3. Nkx2-5 (Homeobox protein Nkx-2.5) induces transcription of Etv2 [ExTRI, NTNU.Curated; PMID 19129488, 24984259]
4. Sox9 (Transcription factor SOX-9) induces transcription of Etv2 [ExTRI, NTNU.Curated; PMID 22613723]
5. Sp1 induces transcription of Etv2 [ExTRI, GEREDB, NTNU.Curated; PMID 15780752]
6. Tal1 (T-cell acute lymphocytic leukemia protein 1 homolog) represses transcription of Etv2 [ExTRI, NTNU.Curated; PMID 24984259]